MapMan bin: Protein biosynthesis > ribosome biogenesis > small ribosomal subunit (SSU) > SSU proteome > component RPS23
Species: Medicago truncatula
Database: MapMan bin assignment (PLAZA 5.0)
Identifier: 17.1.3.1.24
Parent bin: Protein biosynthesis > ribosome biogenesis > small ribosomal subunit (SSU) > SSU proteome

Genes assigned to this bin (3):
- Medtr1g066860
- Medtr7g100720
- Medtr7g061155
